EMBL GEMs Micromonospora rifamycinica DSM 44983: Transport, Outer Membrane Porin
Organism: Micromonospora rifamycinica DSM 44983
50 reactions and 2 genes.
The model file names no subsystems; reactions are grouped by the subsystem or pathway that their identifiers have in BiGG, VMH, KEGG or MetaCyc, so a group may be only a fragment of its pathway.

reaction | equation | compartment | EC | gene rule | PMID
23CAMPtex: 23cAMP transport via diffusion (extracellular to periplasm) | 2',3'-Cyclic AMP [extracellular space] <-> 2',3'-Cyclic AMP [periplasm] | several | - | - | -
23CCMPtex: 23cCMP transport via diffusion (extracellular to periplasm) | 2',3'-Cyclic CMP [extracellular space] <-> 2',3'-Cyclic CMP [periplasm] | several | - | - | -
23CGMPtex: 23cGMP transport via diffusion (extracellular to periplasm) | 2',3'-Cyclic GMP [extracellular space] <-> 2',3'-Cyclic GMP [periplasm] | several | - | - | -
23CUMPtex: 23cUMP transport via diffusion (extracellular to periplasm) | 2',3'-Cyclic UMP [extracellular space] <-> 2',3'-Cyclic UMP [periplasm] | several | - | - | -
5DGLCNtex: 5-Dehydro-D-gluconate transport via diffusion (extracellular to periplasm) | 5-Dehydro-D-gluconate [extracellular space] <-> 5-Dehydro-D-gluconate [periplasm] | several | - | - | -
AGMtex: Agmatine transport via diffusion (extracellular to periplasm) | Agmatine [extracellular space] <-> Agmatine [periplasm] | several | - | - | -
AMPtex: AMP transport via diffusion (extracellular to periplasm) | AMP [extracellular space] <-> AMP [periplasm] | several | - | - | -
ANHGMtex: GlcNAc-anhMurNAc transport via diffusion (extracellular to periplasm) | N-Acetyl-D-glucosamine(anhydrous)N-Acetylmuramic acid [extracellular space] <-> N-Acetyl-D-glucosamine(anhydrous)N-Acetylmuramic acid [periplasm] | several | - | - | -
ASCBtex: L-ascorbate transport via diffusion (extracellular to periplasm) | L-Ascorbate [extracellular space] <-> L-Ascorbate [periplasm] | several | - | - | -
ASPtex: L-aspartate transport via diffusion (extracellular to periplasm) | L-Aspartate [extracellular space] <-> L-Aspartate [periplasm] | several | - | - | -
BUTSO3tex: Butanesulfonate transport via diffusion (extracellular to periplasm) | Butanesulfonate [extracellular space] <-> Butanesulfonate [periplasm] | several | - | - | -
BUTtex: Butyrate transport via diffusion (extracellular to periplasm) | Butyrate (n-C4:0) [extracellular space] <-> Butyrate (n-C4:0) [periplasm] | several | - | - | -
CD2tex: Cadmium (Cd+2) transport via diffusion (extracellular to periplasm) | Cadmium [extracellular space] <-> Cadmium [periplasm] | several | - | - | -
CMPtex: CMP transport via diffusion (extracellular to periplasm) | CMP [extracellular space] <-> CMP [periplasm] | several | - | - | -
COBALT2tex: Cobalt (Co+2) transport via diffusion (extracellular to periplasm) | Co2+ [extracellular space] <-> Co2+ [periplasm] | several | - | - | -
CUtex: Copper (Cu+1) transport via diffusion (extracellular to periplasm) | Cu+ [extracellular space] <-> Cu+ [periplasm] | several | - | - | -
CYTDtex: Cytidine transport via diffusion (extracellular to periplasm) | Cytidine [extracellular space] <-> Cytidine [periplasm] | several | - | - | -
DAMPtex: DAMP transport via diffusion (extracellular to periplasm) | DAMP [extracellular space] <-> DAMP [periplasm] | several | - | - | -
DARBtex: D-arabinose transport via diffusion (extracellular to periplasm) | D Arabinose [extracellular space] <-> D Arabinose [periplasm] | several | - | WP_067312937.1 | -
DCAtex: Decanoate transport via diffusion (extracellular to periplasm) | Decanoate (n-C10:0) [extracellular space] <-> Decanoate (n-C10:0) [periplasm] | several | - | - | -
DCMPtex: DCMP transport via diffusion (extracellular to periplasm) | DCMP [extracellular space] <-> DCMP [periplasm] | several | - | - | -
DGMPtex: DGMP transport via diffusion (extracellular to periplasm) | DGMP [extracellular space] <-> DGMP [periplasm] | several | - | - | -
DGSNtex: Deoxyguanosine transport via diffusion (extracellular to periplasm) | Deoxyguanosine [extracellular space] <-> Deoxyguanosine [periplasm] | several | - | - | -
ETHSO3tex: Ethanesulfonate transport via diffusion (extracellular to periplasm) | Ethanesulfonate [extracellular space] <-> Ethanesulfonate [periplasm] | several | - | - | -
FE2tex: Iron (II) transport via diffusion (extracellular to periplasm) | Fe2+ [extracellular space] <-> Fe2+ [periplasm] | several | - | - | -
GALURtex: D-galacturonate transport via diffusion (extracellular to periplasm) | D-Galacturonate [extracellular space] <-> D-Galacturonate [periplasm] | several | - | - | -
GMPtex: GMP transport via diffusion (extracellular to periplasm) | GMP [extracellular space] <-> GMP [periplasm] | several | - | - | -
GSNtex: Guanosine transport via diffusion (extracellular to periplasm) | Guanosine [extracellular space] <-> Guanosine [periplasm] | several | - | - | -
H2Otex: H2O transport via diffusion (extracellular to periplasm) | H2O [extracellular space] <-> H2O [periplasm] | several | - | WP_067304508.1 (can also be spontaneous) | -
IMPtex: IMP transport via diffusion (extracellular to periplasm) | IMP [extracellular space] <-> IMP [periplasm] | several | - | - | -
INSTtex: Inositol transport via diffusion (extracellular to periplasm) | Myo-Inositol [extracellular space] <-> Myo-Inositol [periplasm] | several | - | - | -
ISETACtex: Isethionate transport via diffusion (extracellular to periplasm) | Isethionic acid [extracellular space] <-> Isethionic acid [periplasm] | several | - | - | -
MEOHtex: Methanol transport via diffusion (extracellular to periplasm) | Methanol [extracellular space] <-> Methanol [periplasm] | several | - | - | -
MG2tex: Magnesium (Mg+2) transport via diffusion (extracellular to periplasm) | Magnesium [extracellular space] <-> Magnesium [periplasm] | several | - | - | -
MSO3tex: Methanesulfonate transport via diffusion (extracellular to periplasm) | Methanesulfonate [extracellular space] <-> Methanesulfonate [periplasm] | several | - | - | -
NH4tex: Ammonia transport via diffusion (extracellular to periplasm) | Ammonium [extracellular space] <-> Ammonium [periplasm] | several | - | none (spontaneous) | -
OCTAtex: Octanoate transport via diffusion (extracellular to periplasm) | Octanoate (n-C8:0) [extracellular space] <-> Octanoate (n-C8:0) [periplasm] | several | - | - | -
PACALDtex: Phenethylacetaldehyde transport via diffusion (extracellular to periplasm) | Phenylacetaldehyde [extracellular space] <-> Phenylacetaldehyde [periplasm] | several | - | - | -
PPAtex: Propionate transport via diffusion | Propionate (n-C3:0) [extracellular space] <-> Propionate (n-C3:0) [periplasm] | several | - | - | -
PROGLYtex: L-Prolinylglycine transport via diffusion (extracellular to periplasm) | L-Prolinylglycine [extracellular space] <-> L-Prolinylglycine [periplasm] | several | - | - | -
RIBtex: Ribose transport via diffusion (extracellular to periplasm) | D-Ribose [extracellular space] <-> D-Ribose [periplasm] | several | - | - | -
SO4tex: Sulfate transport via diffusion (extracellular to periplasm) | Sulfate [extracellular space] <-> Sulfate [periplasm] | several | - | - | -
SUCRtex: Sucrose transport transport via diffusion (extracellular to periplasm) | Sucrose [extracellular space] <-> Sucrose [periplasm] | several | - | - | -
SULFACtex: Sulfoaceate transport via diffusion (extracellular to periplasm) | Sulfoacetate [extracellular space] <-> Sulfoacetate [periplasm] | several | - | - | -
TARTRDtex: D-tartrate transport via diffusion (extracellular to periplasm) | D-tartrate [extracellular space] <-> D-tartrate [periplasm] | several | - | - | -
TAURtex: Taurine transport via diffusion (extracellular to periplasm) | Taurine [extracellular space] <-> Taurine [periplasm] | several | - | - | -
TYRtex: L-tyrosine transport via diffusion (extracellular to periplasm) | L-Tyrosine [extracellular space] <-> L-Tyrosine [periplasm] | several | - | - | -
UMPtex: UMP transport via diffusion (extracellular to periplasm) | UMP [extracellular space] <-> UMP [periplasm] | several | - | - | -
XMPtex: XMP transport via diffusion (extracellular to periplasm) | Xanthosine 5'-phosphate [extracellular space] <-> Xanthosine 5'-phosphate [periplasm] | several | - | - | -
XTSNtex: Xanthosine transport via diffusion (extracellular to periplasm) | Xanthosine [extracellular space] <-> Xanthosine [periplasm] | several | - | - | -